Metabolism of steroid hormones

Organism: Canis familiaris
Source: Reactome R-CFA-196071; GO: steroid metabolic process (GO:0008202)

Inferred computationally, by protein orthology, from the curated human pathway; names of forms and residue numbers follow that pathway's proteins.

References, PMID: 15583024

Parent pathway: Metabolism of steroids
Contains the pathways:
- Pregnenolone biosynthesis
- Mineralocorticoid biosynthesis
- Glucocorticoid biosynthesis
- Estrogen biosynthesis
- Androgen biosynthesis

Steps:

Step 1. ARSC hydrolyzes steroid sulfates
Equation: H2O + steroid sulfate → steroid + SO4(2-)
Takes place in: endoplasmic reticulum lumen
Enzyme or catalyst: active STS dimer [endoplasmic reticulum membrane], steryl-sulfatase activity (EC 3.1.6.2)
Where:
  steroid sulfate = steroid sulfate oxoanion
  SO4(2-) = sulfate
  active STS dimer = complex of Ca2+, 2 OxA-STS
  OxA-STS: with L-3-oxoalanine (Ser) at 75
References, PMID: 1606923, 6417417, 2953589, 2668275, 9252398, 1539590

Genes (sub-pathways included) (28): AKR1B1, CYP11A1, CYP11B1, CYP17A1, CYP19A1, CYP21A2, FDX1, FDX2, FDXR, HSD11B1, HSD11B2, HSD17B1, HSD17B13, HSD17B2, HSD3B, POMC, SERPINA6, SRD5A1, SRD5A2, SRD5A3, STAR, STARD3, STARD3NL, STARD4, STARD6, STS, TSPO, TSPOAP1